Apoptosis - multiple species - Dalotia coriaria (greenhouse rove beetle)
KEGG pathway dcor04215
Organism: Dalotia coriaria (greenhouse rove beetle) (Eukaryotes > Animals > Insects > Coleoptera)
The steps and any description are KEGG's general ones. This genome's genes are matched to them by orthology.
Only part of this genome's gene assignments is listed here.
Class: Cellular Processes > Cell growth and death

## Genes
bsk (135796943): (RefSeq) stress-activated protein kinase JNK isoform X1 [K04440; EC 2.7.11.24]
135791319: cytochrome c [K08738]
Septin4 (135794512): septin 4 [K16943]
